# Ribosome - Macrococcus epidermidis
KEGG pathway mepi03010
Organism: Macrococcus epidermidis (Prokaryotes > Bacteria > Bacilli > Macrococcus)
Projected from a reference pathway through KEGG orthologs, so not all of it need apply to this organism.
Only part of this genome's gene assignments is listed here.
Class: Genetic Information Processing > Translation

[Genes]
- rplA (KFV12_12615): large subunit ribosomal protein L1 [K02863]
- rplK (KFV12_12620): large subunit ribosomal protein L11 [K02867]
- rplN (KFV12_01775): large subunit ribosomal protein L14 [K02874]
- rplO (KFV12_01820): large subunit ribosomal protein L15 [K02876]
- rplP (KFV12_01760): large subunit ribosomal protein L16 [K02878]
- rplQ (KFV12_01865): large subunit ribosomal protein L17 [K02879]
- rplR (KFV12_01805): large subunit ribosomal protein L18 [K02881]
- rplT (KFV12_09135): large subunit ribosomal protein L20 [K02887]
- rplU (KFV12_08785): large subunit ribosomal protein L21 [K02888]
- rplV (KFV12_01750): large subunit ribosomal protein L22 [K02890]
- rplW (KFV12_01735): large subunit ribosomal protein L23 [K02892]
- rplX (KFV12_01780): large subunit ribosomal protein L24 [K02895]
- rpmA (KFV12_08775): large subunit ribosomal protein L27 [K02899]
- rpmB (KFV12_05815): large subunit ribosomal protein L28 [K02902]
- rpmC (KFV12_01765): large subunit ribosomal protein L29 [K02904]
- rplC (KFV12_01725): large subunit ribosomal protein L3 [K02906]
- rpmD (KFV12_01815): large subunit ribosomal protein L30 [K02907]
- rpmF (KFV12_05290): large subunit ribosomal protein L32 [K02911]
- rpmG (KFV12_06460): large subunit ribosomal protein L33 [K02913]
- rpmG (KFV12_08255): large subunit ribosomal protein L33 [K02913]
- rpmH (KFV12_13295): large subunit ribosomal protein L34 [K02914]
- rpmI (KFV12_09140): large subunit ribosomal protein L35 [K02916]
- rpmJ (KFV12_01845): large subunit ribosomal protein L36 [K02919]
- rplD (KFV12_01730): large subunit ribosomal protein L4 [K02926]
- rplE (KFV12_01785): large subunit ribosomal protein L5 [K02931]
- rplL (KFV12_12605): large subunit ribosomal protein L7/L12 [K02935]
- rplI (KFV12_00090): large subunit ribosomal protein L9 [K02939]
- rpsA (KFV12_07750): small subunit ribosomal protein S1 [K02945]
- rpsK (KFV12_01855): small subunit ribosomal protein S11 [K02948]
- rpsL (KFV12_12560): small subunit ribosomal protein S12 [K02950]
- rpsM (KFV12_01850): small subunit ribosomal protein S13 [K02952]
- rpsN (KFV12_01790): small subunit ribosomal protein S14 [K02954]
- rpsN (KFV12_06480): small subunit ribosomal protein S14 [K02954]
- rpsO (KFV12_06130): small subunit ribosomal protein S15 [K02956]
- rpsP (KFV12_05915): small subunit ribosomal protein S16 [K02959]
- rpsQ (KFV12_01770): small subunit ribosomal protein S17 [K02961]
- rpsR (KFV12_13220): small subunit ribosomal protein S18 [K02963]
- rpsS (KFV12_01745): small subunit ribosomal protein S19 [K02965]
- rpsB (KFV12_06020): small subunit ribosomal protein S2 [K02967]
- rpsT (KFV12_08480): small subunit ribosomal protein S20 [K02968]
- rpsU (KFV12_08430): small subunit ribosomal protein S21 [K02970]
- rpsC (KFV12_01755): small subunit ribosomal protein S3 [K02982]
- rpsD (KFV12_09395): small subunit ribosomal protein S4 [K02986]
- rpsE (KFV12_01810): small subunit ribosomal protein S5 [K02988]
- rpsG (KFV12_12555): small subunit ribosomal protein S7 [K02992]
- rpsH (KFV12_01795): small subunit ribosomal protein S8 [K02994]
- rpsI (KFV12_01895): small subunit ribosomal protein S9 [K02996]
